Organism: Homo sapiens
Evidence: text mining, prediction, high-throughput screens or automatic expansion of pathway diagrams; not curated as such by hand

Text-mined or predicted regulation:
- E2F4 (Transcription factor E2F4) regulates transcription of [this gene product] [ARACNe-GTEx, HTRIdb, PAZAR, DoRothEA confidence D; PMID 17531812]
- Transcription factors without a cited paper, each regulates transcription of [this gene product]: E2F1, ESR1, GATA3 [PAZAR, DoRothEA confidence D]; MAX, NFE2, USF1, USF2 [ENCODE-proximal]

Target: C19orf47
Identifier: Q8N9M1
Protein name: Uncharacterized protein C19orf47